Sobic.001G297500 targets
Sorghum bicolor, PlantRegMap

Method: promoter scan with the factor's binding motif, no further support

Genes with the motif in their promoter (1121):
Sobic.001G002000, Sobic.001G002400, Sobic.001G002500, Sobic.001G003100, Sobic.001G004600, Sobic.001G017600, Sobic.001G017700, Sobic.001G021000, Sobic.001G021700, Sobic.001G025600, Sobic.001G031600, Sobic.001G053500, Sobic.001G065100, Sobic.001G070100, Sobic.001G071700, Sobic.001G073800, Sobic.001G073900, Sobic.001G076000, Sobic.001G079700, Sobic.001G080500, Sobic.001G082600, Sobic.001G084166, Sobic.001G087300, Sobic.001G088500, Sobic.001G096450,
Sobic.001G099700, Sobic.001G103100, Sobic.001G105700, Sobic.001G108700, Sobic.001G127000, Sobic.001G128200, Sobic.001G129100, Sobic.001G131100, Sobic.001G134300, Sobic.001G136400, Sobic.001G138500, Sobic.001G138700, Sobic.001G144200, Sobic.001G146400, Sobic.001G147200, Sobic.001G147800, Sobic.001G155800, Sobic.001G156200, Sobic.001G157100, Sobic.001G160000, Sobic.001G163900, Sobic.001G164100, Sobic.001G165000, Sobic.001G166600, Sobic.001G168800,
Sobic.001G169700, Sobic.001G171100, Sobic.001G172800, Sobic.001G173600, Sobic.001G176300, Sobic.001G176600, Sobic.001G177300, Sobic.001G182700, Sobic.001G184950, Sobic.001G185400, Sobic.001G189500, Sobic.001G192750, Sobic.001G201400, Sobic.001G203800, Sobic.001G206100, Sobic.001G209900, Sobic.001G216701, Sobic.001G217200, Sobic.001G220500, Sobic.001G223200, Sobic.001G223400, Sobic.001G228100, Sobic.001G237600, Sobic.001G238500, Sobic.001G241300,
Sobic.001G244200, Sobic.001G244650, Sobic.001G246500, Sobic.001G247000, Sobic.001G247600, Sobic.001G248100, Sobic.001G249000, Sobic.001G251650, Sobic.001G251700, Sobic.001G251750, Sobic.001G252000, Sobic.001G254600, Sobic.001G258700, Sobic.001G259700, Sobic.001G261468, Sobic.001G261577, Sobic.001G269000, Sobic.001G272200, Sobic.001G272900, Sobic.001G279300, Sobic.001G280300, Sobic.001G291300, Sobic.001G291600, Sobic.001G292800, Sobic.001G293900,
Sobic.001G298600, Sobic.001G304800, Sobic.001G307100, Sobic.001G307300, Sobic.001G308450, Sobic.001G310800, Sobic.001G315400, Sobic.001G316500, Sobic.001G319900, Sobic.001G324700, Sobic.001G324800, Sobic.001G328900, Sobic.001G329100, Sobic.001G330000, Sobic.001G330925, Sobic.001G331301, Sobic.001G334700, Sobic.001G337600, Sobic.001G342500, Sobic.001G346600, Sobic.001G352600, Sobic.001G353800, Sobic.001G356700, Sobic.001G361600, Sobic.001G363100,
Sobic.001G365600, Sobic.001G366401, Sobic.001G368700, Sobic.001G378550, Sobic.001G380500, Sobic.001G382000, Sobic.001G383600, Sobic.001G384900, Sobic.001G390500, Sobic.001G391000, Sobic.001G391101, Sobic.001G392500, Sobic.001G394600, Sobic.001G395400, Sobic.001G400000, Sobic.001G404800, Sobic.001G410300, Sobic.001G412500, Sobic.001G416600, Sobic.001G419400, Sobic.001G422700, Sobic.001G432550, Sobic.001G437200, Sobic.001G440900, Sobic.001G441000,
Sobic.001G441100, Sobic.001G445700, Sobic.001G451700, Sobic.001G454100, Sobic.001G456800, Sobic.001G458500, Sobic.001G463100, Sobic.001G463200, Sobic.001G465000, Sobic.001G467500, Sobic.001G468900, Sobic.001G471800, Sobic.001G475000, Sobic.001G475900, Sobic.001G476900, Sobic.001G484300, Sobic.001G489900, Sobic.001G496700, Sobic.001G499000, Sobic.001G504600, Sobic.001G504900, Sobic.001G509800, Sobic.001G515500, Sobic.001G518700, Sobic.001G521600,
Sobic.001G532600, Sobic.001G533300, Sobic.001G534200, Sobic.001G534466, Sobic.001G543600, Sobic.001G543800, Sobic.001G544100, Sobic.002G000500, Sobic.002G011400, Sobic.002G011900, Sobic.002G012000, Sobic.002G013600, Sobic.002G014700, Sobic.002G017300, Sobic.002G020600, Sobic.002G021700, Sobic.002G024500, Sobic.002G036300, Sobic.002G039800, Sobic.002G043500, Sobic.002G047400, Sobic.002G047800, Sobic.002G051200, Sobic.002G052900, Sobic.002G053900,
Sobic.002G054300, Sobic.002G054901, Sobic.002G057400, Sobic.002G060400, Sobic.002G060800, Sobic.002G062700, Sobic.002G063850, Sobic.002G064750, Sobic.002G066800, Sobic.002G069900, Sobic.002G073600, Sobic.002G076000, Sobic.002G076100, Sobic.002G077900, Sobic.002G080000, Sobic.002G087000, Sobic.002G094700, Sobic.002G096600, Sobic.002G097000, Sobic.002G098050, Sobic.002G098600, Sobic.002G105300, Sobic.002G105800, Sobic.002G112400, Sobic.002G116800,
Sobic.002G120400, Sobic.002G123500, Sobic.002G127400, Sobic.002G128400, Sobic.002G134001, Sobic.002G136200, Sobic.002G143500, Sobic.002G143900, Sobic.002G145300, Sobic.002G151200, Sobic.002G153400, Sobic.002G155000, Sobic.002G156100, Sobic.002G156200, Sobic.002G158900, Sobic.002G162000, Sobic.002G172000, Sobic.002G177000, Sobic.002G179400, Sobic.002G182800, Sobic.002G185200, Sobic.002G185600, Sobic.002G188300, Sobic.002G195800, Sobic.002G197650,
Sobic.002G201200, Sobic.002G211800, Sobic.002G212900, Sobic.002G214400, Sobic.002G214600, Sobic.002G220300, Sobic.002G220600, Sobic.002G232600, Sobic.002G234500, Sobic.002G237600, Sobic.002G244100, Sobic.002G245300, Sobic.002G248001, Sobic.002G249900, Sobic.002G252200, Sobic.002G255100, Sobic.002G258600, Sobic.002G265001, Sobic.002G265800, Sobic.002G268600, Sobic.002G272100, Sobic.002G274800, Sobic.002G275500, Sobic.002G275900, Sobic.002G276000,
Sobic.002G281600, Sobic.002G286150, Sobic.002G292500, Sobic.002G299700, Sobic.002G300300, Sobic.002G303000, Sobic.002G303300, Sobic.002G303400, Sobic.002G315000, Sobic.002G320700, Sobic.002G321000, Sobic.002G327400, Sobic.002G351700, Sobic.002G359500, Sobic.002G360100, Sobic.002G362500, Sobic.002G367100, Sobic.002G368100, Sobic.002G368400, Sobic.002G382500, Sobic.002G383050, Sobic.002G384500, Sobic.002G384900, Sobic.002G388700, Sobic.002G390600,
Sobic.002G391501, Sobic.002G393800, Sobic.002G394433, Sobic.002G394700, Sobic.002G396100, Sobic.002G396600, Sobic.002G399500, Sobic.002G400050, Sobic.002G400300, Sobic.002G405700, Sobic.002G407200, Sobic.002G408300, Sobic.002G411900, Sobic.002G412800, Sobic.002G413900, Sobic.002G414850, Sobic.002G415400, Sobic.002G415900, Sobic.002G417800, Sobic.002G426800, Sobic.002G427300, Sobic.002G429700, Sobic.002G430100, Sobic.002G431400, Sobic.003G000700,
Sobic.003G002600, Sobic.003G003200, Sobic.003G004800, Sobic.003G005600, Sobic.003G006866, Sobic.003G010400, Sobic.003G010650, Sobic.003G012700, Sobic.003G020000, Sobic.003G021401, Sobic.003G021500, Sobic.003G022400, Sobic.003G023000, Sobic.003G025800, Sobic.003G029000, Sobic.003G029900, Sobic.003G030900, Sobic.003G035500, Sobic.003G036400, Sobic.003G037400, Sobic.003G044000, Sobic.003G050200, Sobic.003G050600, Sobic.003G057050, Sobic.003G058900,
Sobic.003G067300, Sobic.003G068750, Sobic.003G071600, Sobic.003G072801, Sobic.003G082800, Sobic.003G083900, Sobic.003G084300, Sobic.003G088500, Sobic.003G090900, Sobic.003G092500, Sobic.003G095500, Sobic.003G097701, Sobic.003G097900, Sobic.003G108600, Sobic.003G111100, Sobic.003G114500, Sobic.003G116850, Sobic.003G117500, Sobic.003G121500, Sobic.003G121900, Sobic.003G122400, Sobic.003G123500, Sobic.003G124200, Sobic.003G130500, Sobic.003G131300,
Sobic.003G138550, Sobic.003G149300, Sobic.003G152400, Sobic.003G170966, Sobic.003G174400, Sobic.003G178000, Sobic.003G178301, Sobic.003G181800, Sobic.003G196900, Sobic.003G197400, Sobic.003G198300, Sobic.003G199650, Sobic.003G200800, Sobic.003G201000, Sobic.003G204000, Sobic.003G205300, Sobic.003G206800, Sobic.003G214700, Sobic.003G219100, Sobic.003G222900, Sobic.003G223950, Sobic.003G225100, Sobic.003G229700, Sobic.003G230000, Sobic.003G231900,
Sobic.003G234400, Sobic.003G240300, Sobic.003G240400, Sobic.003G242800, Sobic.003G253650, Sobic.003G257000, Sobic.003G264300, Sobic.003G268000, Sobic.003G272500, Sobic.003G273900, Sobic.003G277200, Sobic.003G278300, Sobic.003G290500, Sobic.003G295100, Sobic.003G296400, Sobic.003G300250, Sobic.003G304400, Sobic.003G305700, Sobic.003G306800, Sobic.003G307801, Sobic.003G311300, Sobic.003G311400, Sobic.003G311500, Sobic.003G311600, Sobic.003G315600,
Sobic.003G323400, Sobic.003G324500, Sobic.003G325600, Sobic.003G328600, Sobic.003G329000, Sobic.003G331400, Sobic.003G336100, Sobic.003G336700, Sobic.003G340600, Sobic.003G342500, Sobic.003G346200, Sobic.003G346700, Sobic.003G351100, Sobic.003G352200, Sobic.003G357400, Sobic.003G358500, Sobic.003G358900, Sobic.003G361700, Sobic.003G364400, Sobic.003G364800, Sobic.003G368100, Sobic.003G371100, Sobic.003G371600, Sobic.003G375100, Sobic.003G382400,
Sobic.003G391300, Sobic.003G393800, Sobic.003G393900, Sobic.003G395900, Sobic.003G396000, Sobic.003G404400, Sobic.003G404700, Sobic.003G409100, Sobic.003G412100, Sobic.003G414500, Sobic.003G414600, Sobic.003G417350, Sobic.003G419400, Sobic.003G419500, Sobic.003G421600, Sobic.003G423100, Sobic.003G423400, Sobic.003G425600, Sobic.003G431301, Sobic.003G433000, Sobic.003G438400, Sobic.003G440300, Sobic.004G007133, Sobic.004G007300, Sobic.004G009800,
Sobic.004G010300, Sobic.004G010700, Sobic.004G020300, Sobic.004G027100, Sobic.004G028400, Sobic.004G031600, Sobic.004G033800, Sobic.004G033900, Sobic.004G034000, Sobic.004G034400, Sobic.004G035601, Sobic.004G036600, Sobic.004G037900, Sobic.004G038000, Sobic.004G038850, Sobic.004G043001, Sobic.004G044401, Sobic.004G046100, Sobic.004G052500, Sobic.004G059100, Sobic.004G064300, Sobic.004G064600, Sobic.004G064900, Sobic.004G065000, Sobic.004G067500,
Sobic.004G080600, Sobic.004G085200, Sobic.004G087600, Sobic.004G104700, Sobic.004G107550, Sobic.004G109000, Sobic.004G113850, Sobic.004G121600, Sobic.004G122300, Sobic.004G130300, Sobic.004G130900, Sobic.004G134400, Sobic.004G139400, Sobic.004G144050, Sobic.004G144100, Sobic.004G145600, Sobic.004G149400, Sobic.004G151000, Sobic.004G151900, Sobic.004G152800, Sobic.004G157950, Sobic.004G162800, Sobic.004G165000, Sobic.004G165900, Sobic.004G167100,
Sobic.004G167200, Sobic.004G169600, Sobic.004G171400, Sobic.004G171800, Sobic.004G172201, Sobic.004G172600, Sobic.004G174600, Sobic.004G175700, Sobic.004G177400, Sobic.004G178600, Sobic.004G179600, Sobic.004G182500, Sobic.004G185800, Sobic.004G186000, Sobic.004G186100, Sobic.004G188100, Sobic.004G190100, Sobic.004G190500, Sobic.004G193300, Sobic.004G194100, Sobic.004G195500, Sobic.004G199600, Sobic.004G203200, Sobic.004G203301, Sobic.004G205300,
Sobic.004G205700, Sobic.004G205900, Sobic.004G209400, Sobic.004G209600, Sobic.004G209800, Sobic.004G213100, Sobic.004G222700, Sobic.004G225450, Sobic.004G227100, Sobic.004G230600, Sobic.004G232000, Sobic.004G232400, Sobic.004G238900, Sobic.004G239000, Sobic.004G240250, Sobic.004G245900, Sobic.004G253000, Sobic.004G253100, Sobic.004G253200, Sobic.004G254900, Sobic.004G255500, Sobic.004G258200, Sobic.004G259432, Sobic.004G261800, Sobic.004G261900,
Sobic.004G263100, Sobic.004G264300, Sobic.004G265300, Sobic.004G266300, Sobic.004G266900, Sobic.004G269700, Sobic.004G273400, Sobic.004G274200, Sobic.004G276166, Sobic.004G276200, Sobic.004G278400, Sobic.004G279200, Sobic.004G285100, Sobic.004G288900, Sobic.004G289500, Sobic.004G291500, Sobic.004G302900, Sobic.004G309200, Sobic.004G311400, Sobic.004G313500, Sobic.004G315300, Sobic.004G322000, Sobic.004G323800, Sobic.004G324100, Sobic.004G327600,
Sobic.004G335800, Sobic.004G335900, Sobic.004G336600, Sobic.004G337200, Sobic.004G339600, Sobic.004G340000, Sobic.004G344600, Sobic.004G349650, Sobic.004G349700, Sobic.004G351400, Sobic.004G354800, Sobic.005G007600, Sobic.005G015300, Sobic.005G016500, Sobic.005G017500, Sobic.005G021700, Sobic.005G028400, Sobic.005G036000, Sobic.005G036200, Sobic.005G041900, Sobic.005G048200, Sobic.005G048300, Sobic.005G048800, Sobic.005G048900, Sobic.005G049475,
Sobic.005G051700, Sobic.005G053950, Sobic.005G057500, Sobic.005G059100, Sobic.005G062200, Sobic.005G063900, Sobic.005G068300, Sobic.005G071300, Sobic.005G072100, Sobic.005G076000, Sobic.005G081800, Sobic.005G084500, Sobic.005G084800, Sobic.005G096000, Sobic.005G096800, Sobic.005G096932, Sobic.005G098200, Sobic.005G103100, Sobic.005G103600, Sobic.005G110200, Sobic.005G110535, Sobic.005G110541, Sobic.005G110553, Sobic.005G110900, Sobic.005G112800,
Sobic.005G114400, Sobic.005G115300, Sobic.005G125300, Sobic.005G131550, Sobic.005G135800, Sobic.005G137300, Sobic.005G139000, Sobic.005G140100, Sobic.005G140200, Sobic.005G150900, Sobic.005G152000, Sobic.005G155600, Sobic.005G156201, Sobic.005G166000, Sobic.005G168900, Sobic.005G169300, Sobic.005G171200, Sobic.005G172900, Sobic.005G178400, Sobic.005G181200, Sobic.005G183700, Sobic.005G187400, Sobic.005G193800, Sobic.005G195700, Sobic.005G196100,
Sobic.005G196800, Sobic.005G197200, Sobic.005G198150, Sobic.005G199300, Sobic.005G209400, Sobic.005G212500, Sobic.005G218400, Sobic.005G218500, Sobic.005G218700, Sobic.005G218800, Sobic.005G222000, Sobic.006G003700, Sobic.006G004500, Sobic.006G004600, Sobic.006G014000, Sobic.006G014900, Sobic.006G021600, Sobic.006G032600, Sobic.006G034500, Sobic.006G043700, Sobic.006G045200, Sobic.006G046600, Sobic.006G048775, Sobic.006G051900, Sobic.006G055300,
Sobic.006G057733, Sobic.006G059300, Sobic.006G060200, Sobic.006G072601, Sobic.006G074100, Sobic.006G081700, Sobic.006G088740, Sobic.006G093200, Sobic.006G093300, Sobic.006G094100, Sobic.006G095400, Sobic.006G098200, Sobic.006G098800, Sobic.006G101800, Sobic.006G102200, Sobic.006G102800, Sobic.006G106100, Sobic.006G107832, Sobic.006G108000, Sobic.006G109400, Sobic.006G113000, Sobic.006G114700, Sobic.006G116200, Sobic.006G117700, Sobic.006G118800,
Sobic.006G120301, Sobic.006G129600, Sobic.006G133900, Sobic.006G137400, Sobic.006G151300, Sobic.006G153100, Sobic.006G153550, Sobic.006G159100, Sobic.006G164200, Sobic.006G166300, Sobic.006G169800, Sobic.006G179600, Sobic.006G181600, Sobic.006G181800, Sobic.006G185100, Sobic.006G189000, Sobic.006G189100, Sobic.006G193000, Sobic.006G195200, Sobic.006G203600, Sobic.006G215300, Sobic.006G215950, Sobic.006G216600, Sobic.006G217700, Sobic.006G217800,
Sobic.006G220500, Sobic.006G234100, Sobic.006G235200, Sobic.006G237000, Sobic.006G237200, Sobic.006G241350, Sobic.006G244100, Sobic.006G248600, Sobic.006G250300, Sobic.006G253200, Sobic.006G254400, Sobic.006G254500, Sobic.006G258500, Sobic.006G258600, Sobic.006G260000, Sobic.006G266300, Sobic.006G270500, Sobic.006G272800, Sobic.006G275200, Sobic.006G280000, Sobic.006G282000, Sobic.007G010200, Sobic.007G011400, Sobic.007G013400, Sobic.007G013500,
Sobic.007G021400, Sobic.007G021500, Sobic.007G030400, Sobic.007G031800, Sobic.007G039800, Sobic.007G039884, Sobic.007G041300, Sobic.007G044900, Sobic.007G045800, Sobic.007G046700, Sobic.007G047400, Sobic.007G048600, Sobic.007G048700, Sobic.007G050500, Sobic.007G052900, Sobic.007G054100, Sobic.007G054700, Sobic.007G057400, Sobic.007G057450, Sobic.007G058001, Sobic.007G063800, Sobic.007G072133, Sobic.007G072400, Sobic.007G075351, Sobic.007G075900,
Sobic.007G076100, Sobic.007G076700, Sobic.007G079600, Sobic.007G086701, Sobic.007G090430, Sobic.007G094801, Sobic.007G096900, Sobic.007G098100, Sobic.007G100500, Sobic.007G106300, Sobic.007G106400, Sobic.007G111800, Sobic.007G112600, Sobic.007G113300, Sobic.007G115100, Sobic.007G115200, Sobic.007G115300, Sobic.007G119101, Sobic.007G119700, Sobic.007G119900, Sobic.007G120500, Sobic.007G120600, Sobic.007G123500, Sobic.007G123900, Sobic.007G124600,
Sobic.007G125000, Sobic.007G126400, Sobic.007G128200, Sobic.007G128500, Sobic.007G129100, Sobic.007G130600, Sobic.007G136100, Sobic.007G136700, Sobic.007G141600, Sobic.007G142200, Sobic.007G155050, Sobic.007G160050, Sobic.007G162500, Sobic.007G164300, Sobic.007G171400, Sobic.007G181300, Sobic.007G181801, Sobic.007G188300, Sobic.007G188600, Sobic.007G194300, Sobic.007G196000, Sobic.007G204500, Sobic.007G210200, Sobic.007G210700, Sobic.007G212600,
Sobic.007G215700, Sobic.007G216700, Sobic.007G217100, Sobic.007G221201, Sobic.007G221600, Sobic.007G224700, Sobic.007G225700, Sobic.008G003900, Sobic.008G006000, Sobic.008G012150, Sobic.008G013300, Sobic.008G022400, Sobic.008G026300, Sobic.008G033500, Sobic.008G040700, Sobic.008G040900, Sobic.008G041100, Sobic.008G042250, Sobic.008G042300, Sobic.008G047300, Sobic.008G048000, Sobic.008G048933, Sobic.008G050100, Sobic.008G052200, Sobic.008G052300,
Sobic.008G054100, Sobic.008G056600, Sobic.008G056800, Sobic.008G057600, Sobic.008G058400, Sobic.008G062000, Sobic.008G062300, Sobic.008G064250, Sobic.008G065400, Sobic.008G072200, Sobic.008G072600, Sobic.008G081400, Sobic.008G082300, Sobic.008G083000, Sobic.008G086700, Sobic.008G087000, Sobic.008G088878, Sobic.008G090100, Sobic.008G090800, Sobic.008G094600, Sobic.008G097200, Sobic.008G100100, Sobic.008G101800, Sobic.008G109700, Sobic.008G109900,
Sobic.008G113000, Sobic.008G115000, Sobic.008G115400, Sobic.008G126600, Sobic.008G128900, Sobic.008G129600, Sobic.008G133200, Sobic.008G136601, Sobic.008G136800, Sobic.008G138400, Sobic.008G139000, Sobic.008G140500, Sobic.008G142000, Sobic.008G144900, Sobic.008G145800, Sobic.008G146000, Sobic.008G150000, Sobic.008G153500, Sobic.008G158000, Sobic.008G161700, Sobic.008G162400, Sobic.008G163750, Sobic.008G165500, Sobic.008G171200, Sobic.008G174100,
Sobic.008G178100, Sobic.008G182900, Sobic.008G187400, Sobic.008G189000, Sobic.008G189600, Sobic.008G190500, Sobic.008G192600, Sobic.009G001100, Sobic.009G003900, Sobic.009G006700, Sobic.009G008701, Sobic.009G012300, Sobic.009G013100, Sobic.009G015900, Sobic.009G018200, Sobic.009G020200, Sobic.009G021800, Sobic.009G029300, Sobic.009G031500, Sobic.009G032350, Sobic.009G042300, Sobic.009G046200, Sobic.009G047500, Sobic.009G048000, Sobic.009G048800,
Sobic.009G056700, Sobic.009G057400, Sobic.009G057500, Sobic.009G065000, Sobic.009G067200, Sobic.009G069800, Sobic.009G070600, Sobic.009G072100, Sobic.009G072333, Sobic.009G075100, Sobic.009G079400, Sobic.009G079925, Sobic.009G080700, Sobic.009G083300, Sobic.009G084700, Sobic.009G088100, Sobic.009G094300, Sobic.009G096566, Sobic.009G096850, Sobic.009G099150, Sobic.009G103600, Sobic.009G109850, Sobic.009G111500, Sobic.009G115500, Sobic.009G115600,
Sobic.009G117000, Sobic.009G127000, Sobic.009G131200, Sobic.009G131400, Sobic.009G133900, Sobic.009G135300, Sobic.009G137300, Sobic.009G138100, Sobic.009G138900, Sobic.009G139000, Sobic.009G143200, Sobic.009G151800, Sobic.009G153600, Sobic.009G153900, Sobic.009G155300, Sobic.009G156300, Sobic.009G163600, Sobic.009G163900, Sobic.009G165000, Sobic.009G170000, Sobic.009G176100, Sobic.009G177901, Sobic.009G178550, Sobic.009G183300, Sobic.009G185400,
Sobic.009G186001, Sobic.009G190000, Sobic.009G191100, Sobic.009G191400, Sobic.009G194600, Sobic.009G197350, Sobic.009G202700, Sobic.009G203766, Sobic.009G205200, Sobic.009G206250, Sobic.009G207400, Sobic.009G208200, Sobic.009G210700, Sobic.009G210800, Sobic.009G221500, Sobic.009G225300, Sobic.009G228300, Sobic.009G230800, Sobic.009G235700, Sobic.009G237200, Sobic.009G238900, Sobic.009G241300, Sobic.009G241400, Sobic.009G242032, Sobic.009G243900,
Sobic.009G246600, Sobic.009G253900, Sobic.009G255900, Sobic.009G256900, Sobic.009G260600, Sobic.009G260900, Sobic.010G004200, Sobic.010G009250, Sobic.010G016900, Sobic.010G017800, Sobic.010G019900, Sobic.010G023132, Sobic.010G024500, Sobic.010G026100, Sobic.010G027200, Sobic.010G032400, Sobic.010G036301, Sobic.010G036750, Sobic.010G037200, Sobic.010G041301, Sobic.010G048300, Sobic.010G050700, Sobic.010G052100, Sobic.010G059200, Sobic.010G066200,
Sobic.010G067900, Sobic.010G068900, Sobic.010G073100, Sobic.010G075200, Sobic.010G075900, Sobic.010G076700, Sobic.010G077000, Sobic.010G085200, Sobic.010G086100, Sobic.010G086200, Sobic.010G096100, Sobic.010G098800, Sobic.010G101100, Sobic.010G101600, Sobic.010G104000, Sobic.010G112100, Sobic.010G113900, Sobic.010G117000, Sobic.010G122000, Sobic.010G125700, Sobic.010G126100, Sobic.010G126800, Sobic.010G127600, Sobic.010G133200, Sobic.010G137300,
Sobic.010G138000, Sobic.010G139500, Sobic.010G151050, Sobic.010G159400, Sobic.010G160400, Sobic.010G164400, Sobic.010G169000, Sobic.010G170700, Sobic.010G175200, Sobic.010G175350, Sobic.010G184201, Sobic.010G185200, Sobic.010G186000, Sobic.010G186500, Sobic.010G192600, Sobic.010G202200, Sobic.010G203000, Sobic.010G203100, Sobic.010G205900, Sobic.010G206900, Sobic.010G209200, Sobic.010G217700, Sobic.010G226100, Sobic.010G228500, Sobic.010G229000,
Sobic.010G230500, Sobic.010G237000, Sobic.010G237100, Sobic.010G240001, Sobic.010G240700, Sobic.010G247800, Sobic.010G248301, Sobic.010G248700, Sobic.010G250900, Sobic.010G252900, Sobic.010G254200, Sobic.010G256000, Sobic.010G261100, Sobic.010G263400, Sobic.010G266800, Sobic.010G269200, Sobic.010G270500, Sobic.010G274500, Sobic.010G275500, Sobic.010G277700, Sobic.K031800
